AGORA2 Staphylococcus haemolyticus R1P1: Vitamin A metabolism
Organism: Staphylococcus haemolyticus R1P1
4 reactions and 6 genes.

- NAD+ + All-trans-Retinol ⇌ H+ + NADH + All-trans-Retinal in the cytosol. Retinol Dehydrogenase (All-Trans) (EC 1.1.1.1, 1.1.1.105), encoded by WP_016930632.1 or EQ029_RS03695 or O5S_RS0101195.
- All-trans-Retinol ⇌ 11-cis-retinol in the cytosol. Retinol Isomerase (11-Cis) (EC 5.2.1.7), encoded by tpiA.
- Palmitoyl-CoA (n-C16:0CoA) + 11-cis-retinol ⇌ 11-Cis-Retinyl-Palmitate + CoA in the cytosol. Long-Chain-Alcohol O-Fatty-Acyltransferase (EC 2.3.1.75, 2.3.1.76, 2.3.1.135), encoded by WP_011276659.1 or O5S_RS0104105.
- Acyl coenzyme A + All-trans-Retinol ⇌ Retinyl Ester + CoA + H+ in the cytosol. Acyl-CoA:retinol O-acyltransferase, encoded by O5S_RS0104105 or WP_011276659.1.